Secondary metabolism > phenolics > p-coumaroyl-CoA biosynthesis > phenylalanine ammonia lyase activity > substrate adaptor of regulatory SCF ubiquitin ligase (KFB-PAL)
Allium sativum, MapMan bin assignment (PLAZA 5.0)

Identifier: 9.2.1.1.2
Parent bin: Secondary metabolism > phenolics > p-coumaroyl-CoA biosynthesis > phenylalanine ammonia lyase activity

Genes assigned to this bin (1):
- Asa4G05477
